A KEGG organism pathway
Organism: Wallemia ichthyophaga (Eukaryotes > Fungi > Basidiomycetes > Wallemiomycetes)
Projected from a reference pathway through KEGG orthologs, so not all of it need apply to this organism.

[Reaction sequence 1]
(1) Pimeloyl-[acyl-carrier protein] => 8-Amino-7-oxononanoate. Pimeloyl-[acyl-carrier protein] + L-Alanine <=> 8-Amino-7-oxononanoate + Acyl-carrier protein + CO2 (R10124, EC 2.3.1.47). Catalysed by 8-amino-7-oxononanoate synthase: J056_001375.
(2) New starting compound: Pimeloyl-CoA => 8-Amino-7-oxononanoate. Pimeloyl-CoA + L-Alanine <=> 8-Amino-7-oxononanoate + CoA + CO2 (R03210, EC 2.3.1.47). Catalysed by 8-amino-7-oxononanoate synthase: J056_001375.
(3) 8-Amino-7-oxononanoate => 7,8-Diaminononanoate. S-Adenosyl-L-methionine + 8-Amino-7-oxononanoate <=> S-Adenosyl-4-methylthio-2-oxobutanoate + 7,8-Diaminononanoate (R03231, EC 2.6.1.62). Catalysed by bifunctional dethiobiotin synthetase / spermidine---8-amino-7-oxononanoate transaminase: J056_000827.
(4) 7,8-Diaminononanoate => Dethiobiotin. ATP + 7,8-Diaminononanoate + CO2 <=> ADP + Orthophosphate + Dethiobiotin (R03182, EC 6.3.3.3). Catalysed by bifunctional dethiobiotin synthetase / spermidine---8-amino-7-oxononanoate transaminase: J056_000827.
(5) Dethiobiotin => Biotin. Dethiobiotin + Sulfur donor + 2 S-Adenosyl-L-methionine + 2 e- + 2 H+ <=> Biotin + 2 L-Methionine + 2 5'-Deoxyadenosine (R01078, EC 2.8.1.6). Catalysed by biotin synthase: J056_000826.

[Further reactions]
  8-Amino-7-(carboxyamino)nonanoate => Dethiobiotin. 8-Amino-7-(carboxyamino)nonanoate + ATP <=> Dethiobiotin + ADP + Orthophosphate (R12934, EC 6.3.3.3). Catalysed by bifunctional dethiobiotin synthetase / spermidine---8-amino-7-oxononanoate transaminase: J056_000827.
  8-Amino-7-oxononanoate => 7,8-Diaminononanoate. Spermidine + 8-Amino-7-oxononanoate <=> N-(3-Aminopropyl)-4-aminobutanal + 7,8-Diaminononanoate (R13517, EC 2.6.1.127). Catalysed by bifunctional dethiobiotin synthetase / spermidine---8-amino-7-oxononanoate transaminase: J056_000827.
  Biotin => Biotinyl-5'-AMP. ATP + Biotin <=> Diphosphate + Biotinyl-5'-AMP (R01074, EC 6.3.4.10, 6.3.4.11, 6.3.4.15, 6.3.4.9). Catalysed by biotin---protein ligase: J056_004070.
  Biotinyl-5'-AMP => Holo-[carboxylase]. Biotinyl-5'-AMP + Apo-[carboxylase] <=> AMP + Holo-[carboxylase] (R05145, EC 6.3.4.10, 6.3.4.11, 6.3.4.15, 6.3.4.9). Catalysed by biotin---protein ligase: J056_004070.

The pathway described above: Biotin metabolism - Wallemia ichthyophaga
KEGG pathway wic00780
Class: Metabolism > Metabolism of cofactors and vitamins

[Modules complete in this genome]
  Biotin biosynthesis, pimeloyl-ACP/CoA => biotin (M00123)
